Glyoxylate cycle in Pseudonocardia hierapolitana

Class: Carbohydrate metabolism. Proteins placed by automatic annotation (unreviewed entries).

Sub-pathway: (S)-malate from isocitrate
Step 2 of 2: malate synthase (EC 2.3.3.9). Genes: glcB (FHX44_115293, A0A561SWX0)
  glyoxylate + acetyl-CoA + H2O = (S)-malate + CoA + H(+) [RHEA:18181]
